Pathway: Carbon fixation in photosynthetic organisms - Pseudoduganella umbonata
KEGG pathway mum00710
Organism: Pseudoduganella umbonata (Prokaryotes > Bacteria > Betaproteobacteria > Pseudoduganella)
Projected from a reference pathway through KEGG orthologs, so not all of it need apply to this organism.
Class: Metabolism > Energy metabolism

[CAM (Crassulacean acid metabolism), dark (module M00168, complete in this genome)]
(1) Phosphoenolpyruvate + CO2 => Oxaloacetate. Orthophosphate + Oxaloacetate <=> H2O + Phosphoenolpyruvate + CO2 (R00345, EC 4.1.1.31). Catalysed by phosphoenolpyruvate carboxylase: FCL38_07965, FCL38_29870.
(2) Oxaloacetate => (S)-Malate. (S)-Malate + NAD+ <=> Oxaloacetate + NADH + H+ (R00342, EC 1.1.1.37). Catalysed by malate dehydrogenase: FCL38_12760.

[Reductive pentose phosphate cycle (Calvin cycle) (module M00165, partly present)]
(1) CO2 + D-Ribulose 1,5-bisphosphate => 3-Phospho-D-glycerate. Reaction R00024. No gene is listed for this step.
(2) 3-Phospho-D-glycerate => 3-Phospho-D-glyceroyl phosphate. ATP + 3-Phospho-D-glycerate <=> ADP + 3-Phospho-D-glyceroyl phosphate (R01512, EC 2.7.2.3). Catalysed by phosphoglycerate kinase: FCL38_17495.
(3) 3-Phospho-D-glyceroyl phosphate => D-Glyceraldehyde 3-phosphate. D-Glyceraldehyde 3-phosphate + Orthophosphate + NAD+ <=> 3-Phospho-D-glyceroyl phosphate + NADH + H+ (R01061, EC 1.2.1.12). Catalysed by glyceraldehyde 3-phosphate dehydrogenase (phosphorylating): gap (FCL38_26385).
(4) D-Glyceraldehyde 3-phosphate <=> Glycerone phosphate (R01015, EC 5.3.1.1). Catalysed by triosephosphate isomerase (TIM): FCL38_12145.
(5) D-Glyceraldehyde 3-phosphate + Glycerone phosphate => D-Fructose 1,6-bisphosphate. D-Fructose 1,6-bisphosphate <=> Glycerone phosphate + D-Glyceraldehyde 3-phosphate (R01068, EC 4.1.2.13). Catalysed by fructose-bisphosphate aldolase, class II: FCL38_17485.
(6) D-Fructose 1,6-bisphosphate => D-Fructose 6-phosphate. D-Fructose 1,6-bisphosphate + H2O <=> D-Fructose 6-phosphate + Orthophosphate (R00762, EC 3.1.3.11). Catalysed by fructose-1,6-bisphosphatase I: FCL38_15385.
(7) D-Fructose 6-phosphate + D-Glyceraldehyde 3-phosphate <=> D-Erythrose 4-phosphate + D-Xylulose 5-phosphate (R01067, EC 2.2.1.1). Catalysed by transketolase: FCL38_07400, FCL38_07405, tkt (FCL38_26380).
(8) D-Erythrose 4-phosphate + Glycerone phosphate => Sedoheptulose 1,7-bisphosphate. Sedoheptulose 1,7-bisphosphate <=> Glycerone phosphate + D-Erythrose 4-phosphate (R01829, EC 4.1.2.13). Catalysed by fructose-bisphosphate aldolase, class II: FCL38_17485.
(9) From the product of step 7: D-Erythrose 4-phosphate + D-Fructose 6-phosphate => Sedoheptulose 7-phosphate + D-Glyceraldehyde 3-phosphate. Sedoheptulose 7-phosphate + D-Glyceraldehyde 3-phosphate <=> D-Erythrose 4-phosphate + D-Fructose 6-phosphate (R08575, EC 2.2.1.2). Catalysed by transaldolase: tal (FCL38_13905).
(10) From the product of step 8: Sedoheptulose 1,7-bisphosphate => Sedoheptulose 7-phosphate. Reaction R01845. No gene is listed for this step.
(11) Sedoheptulose 7-phosphate + D-Glyceraldehyde 3-phosphate <=> D-Ribose 5-phosphate + D-Xylulose 5-phosphate (R01641, EC 2.2.1.1). Catalysed by transketolase: FCL38_07400, FCL38_07405, tkt.
(12) D-Ribose 5-phosphate <=> D-Ribulose 5-phosphate (R01056, EC 5.3.1.6). Catalysed by ribose 5-phosphate isomerase A: rpiA (FCL38_13770).
(13) From the product of step 11: D-Xylulose 5-phosphate => D-Ribulose 5-phosphate. D-Ribulose 5-phosphate <=> D-Xylulose 5-phosphate (R01529, EC 5.1.3.1). Catalysed by ribulose-phosphate 3-epimerase: FCL38_24290.
(14) D-Ribulose 5-phosphate => D-Ribulose 1,5-bisphosphate. Reaction R01523. No gene is listed for this step.

[Further reactions]
- (S)-Malate <=> Pyruvate + CO2. (S)-Malate + NADP+ <=> Pyruvate + CO2 + NADPH + H+ (R00216, EC 1.1.1.40). Catalysed by malate dehydrogenase (oxaloacetate-decarboxylating)(NADP+): FCL38_01290, FCL38_06960, FCL38_17375.

[Modules complete in this genome]
- CAM (Crassulacean acid metabolism), dark (M00168)
